Lipopolysaccharide biosynthesis in Gluconacetobacter johannae

Class: Bacterial outer membrane biogenesis. Proteins placed by automatic annotation (unreviewed entries).

Member: 3-deoxy-8-phosphooctulonate synthase (EC 2.5.1.55). Genes: kdsA (HLH21_10620, A0A7W4J820)
  D-arabinose 5-phosphate + phosphoenolpyruvate + H2O = 3-deoxy-alpha-D-manno-2-octulosonate-8-phosphate + phosphate [RHEA:14053]
